Path2Models BMID000000141714: Biotin metabolism
Organism: Anoxybacillus flavithermus (strain DSM 21510 / WK1)
16 reactions and 17 genes.
The model assigns no subsystems; reactions are grouped by the KEGG pathway of their KEGG reaction, so a group may be only a fragment of its pathway. Arrows are two-way because the pipeline did not curate directions.

1. Biotinyl-5'-AMP:apo-[carboxylase] ligase (AMP-forming) (MNXR48741_i), EC 6.3.4.10, 6.3.4.11, 6.3.4.15, 6.3.4.9
   H(+) + AMP + Holo-[carboxylase] ⇌ biotinyl-5'-AMP + Apo-[carboxylase]  (intracellular)
   Genes: AFLV_RS06005 [Aflv_1125]

2. biotin:CoA ligase (AMP-forming) (MNXR934_i), EC 6.2.1.11, 6.3.4.10, 6.3.4.11, 6.3.4.15, 6.3.4.9
   H(+) + ATP + biotin ⇌ diphosphate(3-) + biotinyl-5'-AMP  (intracellular)
   Genes: AFLV_RS06005 [Aflv_1125]

3. 6-Carboxyhyxanoate:CoA ligase (AMP-forming) (MNXR1141_i), EC 6.2.1.14
   diphosphate(3-) + AMP + pimeloyl-CoA(5-) ⇌ CoA + pimelate(2-) + ATP  (intracellular)
   Genes: MetaCyc_GHEO_1238_MONOMER

4. 7,8-Diaminononanoate:carbon-dioxide cyclo-ligase (MNXR1455_i), EC 6.3.3.3
   3 H(+) + dethiobiotin(1-) + ADP + phosphate ⇌ 7,8-diaminononanoate cation + CO(2) + ATP  (intracellular)
   Genes: bioD [Aflv_1070] or MetaCyc_GHEO_1145_MONOMER

5. 6-Carboxyhexanoyl-CoA:L-alanine C-carboxyhexanoyltransferase (decarboxylating) (MNXR733_i), EC 2.3.1.47
   H(+) + L-alanine zwitterion + pimeloyl-CoA(5-) ⇌ 8-amino-7-oxononanoic acid zwitterion + CoA + CO(2)  (intracellular)
   Genes: bioF [Aflv_1163] or MetaCyc_GHEO_1238_MONOMER

6. S-Adenosyl-L-methionine:8-amino-7-oxononanoate aminotransferase (MNXR700_i), EC 2.6.1.62
   8-amino-7-oxononanoic acid zwitterion + S-adenosyl-L-methionine ⇌ 7,8-diaminononanoate cation + S-adenosyl-4-methylthio-2-oxobutanoate  (intracellular)
   Genes: bioA [Aflv_1071] or MetaCyc_GHEO_1146_MONOMER

7. RXN-11484.c (MNXR61376_i), EC 2.3.1.47
   8-amino-7-oxononanoic acid zwitterion + CO(2) + holo-[acyl-carrier protein] ⇌ Pimelyl-[acyl-carrier protein] + L-alanine zwitterion  (intracellular)
   Genes: bioF [Aflv_1163]

8. pimelyl-[acyl-carrier protein] methyl ester hydrolase (MNXR9407_i), EC 3.1.1.85
   Pimelyl-[acyl-carrier protein] + methanol ⇌ Pimelyl-[acyl-carrier protein] methyl ester + H2O  (intracellular)
   Genes: AFLV_RS06185 [Aflv_1164]

9. pimelyl-[acyl-carrier protein]-methyl-ester:NADP+ oxidoreductase (MNXR61374_i), EC 1.3.1.10
   H(+) + NADPH + Enoylpimeloyl-[acp] methyl ester ⇌ Pimelyl-[acyl-carrier protein] methyl ester + NADP(+)  (intracellular)
   Genes: fabI [Aflv_2107]

10. 3-hydroxyglutaryl-[acp]-methyl-ester:NADP+ oxidoreductase (MNXR61368_i), EC 1.1.1.100
   H(+) + NADPH + 3-Ketoglutaryl-[acp] methyl ester ⇌ NADP(+) + 3-Hydroxyglutaryl-[acp] methyl ester  (intracellular)
   Genes: AFLV_RS02830 [Aflv_0486] or AFLV_RS06775 [Aflv_1265] or ymfI [Aflv_1536] or fabG [Aflv_1772] or AFLV_RS10085 [Aflv_1935]

11. 3-hydroxyglutaryl-[acp]-methyl-ester hydro-lyase (MNXR61369_i), EC 4.2.1.59
   H2O + Enoylglutaryl-[acp] methyl ester ⇌ 3-Hydroxyglutaryl-[acp] methyl ester  (intracellular)
   Genes: fabZ [Aflv_2678]

12. glutaryl-[acp]-methyl-ester:NADP+ oxidoreductase (MNXR61370_i), EC 1.3.1.10
   H(+) + NADPH + Enoylglutaryl-[acp] methyl ester ⇌ NADP(+) + Glutaryl-[acp] methyl ester  (intracellular)
   Genes: fabI [Aflv_2107]

13. 3-hydroxypimeloyl-[acp]-methyl-ester:NADP+ oxidoreductase (MNXR61372_i), EC 1.1.1.100
   H(+) + NADPH + 3-Ketopimeloyl-[acp] methyl ester ⇌ NADP(+) + 3-Hydroxypimeloyl-[acp] methyl ester  (intracellular)
   Genes: AFLV_RS02830 [Aflv_0486] or AFLV_RS06775 [Aflv_1265] or ymfI [Aflv_1536] or fabG [Aflv_1772] or AFLV_RS10085 [Aflv_1935]

14. 3-hydroxypimeloyl-[acp]-methyl-ester hydro-lyase (MNXR61373_i), EC 4.2.1.59
   H2O + Enoylpimeloyl-[acp] methyl ester ⇌ 3-Hydroxypimeloyl-[acp] methyl ester  (intracellular)
   Genes: fabZ [Aflv_2678]

15. S-adenosyl-L-methionine:malonyl-CoA O-methyltransferase (MNXR61181_i), EC 2.1.1.197
   H(+) + S-adenosyl-L-homocysteine + Malonyl-[acp] methyl ester ⇌ S-adenosyl-L-methionine + carboxyacetyl-[acyl-carrier protein]  (intracellular)
   Genes: bioC [Aflv_1165]

16. dethiobiotin:sulfur sulfurtransferase (MNXR59220_i), EC 2.8.1.6
   2 H(+) + dethiobiotin(1-) + 2 S-adenosyl-L-methionine + 2 e(-) + a sulfur acceptor ⇌ biotin + 2 5'-deoxyadenosine + 2 L-methionine zwitterion  (intracellular)
   Genes: bioB [Aflv_1376]